Thymidylate biosynthesis in Candidatus Lokiarchaeum ossiferum

Genome GCA_025839675.1 (Asgardarchaeota); 3 of 7 orthologous groups present.

- Dut, dUTP pyrophosphatase (dUTPase) (COG0756; EC 3.6.1.23): NEF87_003722 (UYP47437.1, 163 aa)
- ThyX, Thymidylate synthase, FAD-dependent (COG1351; EC 2.1.1.148): NEF87_001658 (UYP45373.1, 218 aa), NEF87_002736 (UYP46451.1, 304 aa)
- Tmk, Thymidylate kinase (COG0125; EC 2.7.4.9): NEF87_004455 (UYP48170.1, 218 aa), NEF87_004481 (UYP48196.1, 260 aa)
Not found in this genome: NrdD (COG1328), Dcd (COG0717), Dut2 (COG4508), ThyA (COG0207)
